L-phenylalanine biosynthesis in Sphingomonas desiccabilis

Class: Amino-acid biosynthesis. Proteins placed by automatic annotation (unreviewed entries).

Sub-pathway: phenylpyruvate from prephenate
Step 1 of 1: prephenate dehydratase (EC 4.2.1.51). Genes: EO081_14310 (A0A4Q2IQM1)
  prephenate + H(+) = 3-phenylpyruvate + CO2 + H2O [RHEA:21648]
